# Valine, leucine and isoleucine biosynthesis - Brevibacillus composti
KEGG pathway bcop00290
Organism: Brevibacillus composti (Prokaryotes > Bacteria > Bacilli > Brevibacillus)
Derived from the reference map by orthology, which does not show that the pathway is active here.
Class: Metabolism > Amino acid metabolism

Valine/isoleucine biosynthesis, pyruvate => valine / 2-oxobutanoate => isoleucine (module M00019, complete in this genome)
Step 1: Pyruvate => (S)-2-Acetolactate. (S)-2-Acetolactate + CO2 <=> 2 Pyruvate (R00226, EC 2.2.1.6). Catalysed by acetolactate synthase I/II/III large subunit: ilvB (JD108_16315), ilvB (JD108_19420); acetolactate synthase I/III small subunit: ilvN (JD108_16310), ilvN (JD108_19415).
Step 2: (S)-2-Acetolactate <=> 3-Hydroxy-3-methyl-2-oxobutanoic acid (R05071, EC 1.1.1.86). Catalysed by ketol-acid reductoisomerase: ilvC (JD108_16305), JD108_19410.
Step 3: 3-Hydroxy-3-methyl-2-oxobutanoic acid <=> (R)-2,3-Dihydroxy-3-methylbutanoate. (R)-2,3-Dihydroxy-3-methylbutanoate + NADP+ <=> 3-Hydroxy-3-methyl-2-oxobutanoic acid + NADPH + H+ (R04440, EC 1.1.1.86). Catalysed by ketol-acid reductoisomerase: ilvC, JD108_19410.
Alternative to steps 2-3: (S)-2-Acetolactate => (R)-2,3-Dihydroxy-3-methylbutanoate. (R)-2,3-Dihydroxy-3-methylbutanoate + NADP+ <=> (S)-2-Acetolactate + NADPH + H+ (R04439, EC 1.1.1.86). Catalysed by ketol-acid reductoisomerase: ilvC, JD108_19410.
Step 4: (R)-2,3-Dihydroxy-3-methylbutanoate => 3-Methyl-2-oxobutanoic acid. (R)-2,3-Dihydroxy-3-methylbutanoate <=> 3-Methyl-2-oxobutanoic acid + H2O (R04441, EC 4.2.1.9). Catalysed by dihydroxy-acid dehydratase: ilvD (JD108_06230).
Step 5: 3-Methyl-2-oxobutanoic acid => L-Valine. L-Valine + 2-Oxoglutarate <=> 3-Methyl-2-oxobutanoic acid + L-Glutamate (R01214, EC 2.6.1.42). Catalysed by branched-chain amino acid aminotransferase: JD108_16745.
Step 6: New starting compound: 2-Oxobutanoate => (S)-2-Aceto-2-hydroxybutanoate. Pyruvate + 2-Oxobutanoate <=> (S)-2-Aceto-2-hydroxybutanoate + CO2 (R08648, EC 2.2.1.6). Catalysed by acetolactate synthase I/II/III large subunit: ilvB; acetolactate synthase I/III small subunit: ilvN.
Step 7: (S)-2-Aceto-2-hydroxybutanoate <=> (R)-3-Hydroxy-3-methyl-2-oxopentanoate (R05069, EC 1.1.1.86). Catalysed by ketol-acid reductoisomerase: ilvC, JD108_19410.
Step 8: (R)-3-Hydroxy-3-methyl-2-oxopentanoate <=> (R)-2,3-Dihydroxy-3-methylpentanoate. (R)-2,3-Dihydroxy-3-methylpentanoate + NADP+ <=> (R)-3-Hydroxy-3-methyl-2-oxopentanoate + NADPH + H+ (R05068, EC 1.1.1.86). Catalysed by ketol-acid reductoisomerase: ilvC, JD108_19410.
Step 9: (R)-2,3-Dihydroxy-3-methylpentanoate => (S)-3-Methyl-2-oxopentanoic acid. (R)-2,3-Dihydroxy-3-methylpentanoate <=> (S)-3-Methyl-2-oxopentanoic acid + H2O (R05070, EC 4.2.1.9). Catalysed by dihydroxy-acid dehydratase: ilvD.
Step 10: (S)-3-Methyl-2-oxopentanoic acid => L-Isoleucine. L-Isoleucine + 2-Oxoglutarate <=> (S)-3-Methyl-2-oxopentanoic acid + L-Glutamate (R02199, EC 2.6.1.42). Catalysed by branched-chain amino acid aminotransferase: JD108_16745.

Leucine biosynthesis, 2-oxoisovalerate => 2-oxoisocaproate (module M00432, complete in this genome)
Step 1: 3-Methyl-2-oxobutanoic acid + Acetyl-CoA => alpha-Isopropylmalate. alpha-Isopropylmalate + CoA <=> Acetyl-CoA + 3-Methyl-2-oxobutanoic acid + H2O (R01213, EC 2.3.3.13). Catalysed by 2-isopropylmalate synthase: JD108_16300, JD108_05915.
Step 2: alpha-Isopropylmalate <=> (2R,3S)-3-Isopropylmalate. alpha-Isopropylmalate <=> 2-Isopropylmaleate + H2O (R03968, EC 4.2.1.33). Catalysed by 3-isopropylmalate/(R)-2-methylmalate dehydratase large subunit: leuC (JD108_11190); 3-isopropylmalate/(R)-2-methylmalate dehydratase small subunit: leuD (JD108_11185). Then: (2R,3S)-3-Isopropylmalate <=> 2-Isopropylmaleate + H2O (R04001, EC 4.2.1.33). Catalysed by 3-isopropylmalate/(R)-2-methylmalate dehydratase large subunit: leuC; 3-isopropylmalate/(R)-2-methylmalate dehydratase small subunit: leuD.
Step 3: (2R,3S)-3-Isopropylmalate => 4-Methyl-2-oxopentanoate. (2R,3S)-3-Isopropylmalate + NAD+ <=> (2S)-2-Isopropyl-3-oxosuccinate + NADH + H+ (R04426, EC 1.1.1.85). Catalysed by 3-isopropylmalate dehydrogenase: leuB (JD108_16295). Then: 4-Methyl-2-oxopentanoate + CO2 <=> (2S)-2-Isopropyl-3-oxosuccinate (R01652). Non-enzymatic.

Isoleucine biosynthesis, pyruvate => 2-oxobutanoate (module M00535, partly present)
Step 1: Pyruvate => (R)-2-Methylmalate. Reaction R07399. No gene is listed for this step.
Step 2: (R)-2-Methylmalate => 2-Methylmaleate. (R)-2-Methylmalate <=> 2-Methylmaleate + H2O (R03896, EC 4.2.1.35). Catalysed by 3-isopropylmalate/(R)-2-methylmalate dehydratase large subunit: leuC; 3-isopropylmalate/(R)-2-methylmalate dehydratase small subunit: leuD.
Step 3: 2-Methylmaleate => D-erythro-3-Methylmalate. 2-Methylmaleate + H2O <=> D-erythro-3-Methylmalate (R03898, EC 4.2.1.35). Catalysed by 3-isopropylmalate/(R)-2-methylmalate dehydratase large subunit: leuC; 3-isopropylmalate/(R)-2-methylmalate dehydratase small subunit: leuD.
Step 4: D-erythro-3-Methylmalate => 2-Oxobutanoate. 2-Oxobutanoate + CO2 + NADH + H+ <=> D-erythro-3-Methylmalate + NAD+ (R00994, EC 1.1.1.85). Catalysed by 3-isopropylmalate dehydrogenase: leuB.

Further reactions
L-Threonine => 2-Oxobutanoate. L-Threonine <=> 2-Oxobutanoate + Ammonia (R00996, EC 4.3.1.19). Catalysed by threonine dehydratase: ilvA (JD108_18485), JD108_05600.
3-Methyl-2-oxobutanoic acid => L-Valine. L-Valine + H2O + NAD+ <=> 3-Methyl-2-oxobutanoic acid + Ammonia + NADH + H+ (R01434, EC 1.4.1.9). Catalysed by leucine dehydrogenase: JD108_13020.
(S)-3-Methyl-2-oxopentanoic acid => L-Isoleucine. L-Isoleucine + NAD+ + H2O <=> (S)-3-Methyl-2-oxopentanoic acid + Ammonia + NADH + H+ (R02196, EC 1.4.1.9). Catalysed by leucine dehydrogenase: JD108_13020.
L-Leucine <=> 4-Methyl-2-oxopentanoate. L-Leucine + H2O + NAD+ <=> 4-Methyl-2-oxopentanoate + Ammonia + NADH + H+ (R01088, EC 1.4.1.9). Catalysed by leucine dehydrogenase: JD108_13020.
L-Leucine <=> 4-Methyl-2-oxopentanoate. L-Leucine + 2-Oxoglutarate <=> 4-Methyl-2-oxopentanoate + L-Glutamate (R01090, EC 2.6.1.42). Catalysed by branched-chain amino acid aminotransferase: JD108_16745.

Modules complete in this genome
Valine/isoleucine biosynthesis, pyruvate => valine / 2-oxobutanoate => isoleucine (M00019)
Isoleucine biosynthesis, threonine => 2-oxobutanoate => isoleucine (M00570)
Leucine biosynthesis, 2-oxoisovalerate => 2-oxoisocaproate (M00432)
